# Flagellar assembly - Legionella israelensis
KEGG pathway lib02040
Organism: Legionella israelensis (Prokaryotes > Bacteria > other Gammaproteobacteria > Legionella)
Derived from the reference map by orthology, which does not show that the pathway is active here.
Class: Cellular Processes > Cell motility

[Genes]
- fliE (E4T55_14140): flagellar hook-basal body complex protein FliE [K02408]
- fliF (E4T55_14135): flagellar M-ring protein FliF [K02409]
- E4T55_14115: hypothetical protein [K02411]
- E4T55_14105: FliI/YscN family ATPase [K02412; EC 7.4.2.8]
- E4T55_14070: hypothetical protein [K02417]
- E4T55_14395: hypothetical protein [K02417]
- fliP (E4T55_14065): flagellar type III secretion system pore protein FliP [K02419]
- fliQ (E4T55_14200): flagellar biosynthesis protein FliQ [K02420]
- E4T55_14195: type III secretion protein [K02421]
- flhA (E4T55_14180): flagellar type III secretion system protein FlhA [K02400]
- E4T55_14185: EscU/YscU/HrcU family type III secretion system export apparatus switch protein [K02401]
- flgA (E4T55_14165): flagellar basal body P-ring formation protein FlgA [K02386]
- E4T55_14150: hypothetical protein [K02387]
- flgC (E4T55_14145): flagellar basal body rod protein FlgC [K02388]
- E4T55_14080: flagellar hook-basal body complex protein [K02390]
- E4T55_14175: flagellar hook-basal body protein [K02391]
- E4T55_14170: flagellar hook-basal body complex protein [K02392]
- E4T55_14160: flagellar basal body L-ring protein FlgH [K02393]
- E4T55_14155: flagellar basal body P-ring protein FlgI [K02394]
- rpoD (E4T55_12175): RNA polymerase sigma factor RpoD [K03086]
- E4T55_13320: sigma-54-dependent Fis family transcriptional regulator [K10941]
- E4T55_05450: RNA polymerase factor sigma-54 [K03092]
- E4T55_14405: RNA polymerase sigma factor FliA [K02405]
